Pathway: Starch and sucrose metabolism - Ostrinia nubilalis (European corn borer)
KEGG pathway onu00500
Organism: Ostrinia nubilalis (European corn borer) (Eukaryotes > Animals > Insects > Lepidoptera)
Projected from a reference pathway through KEGG orthologs, so not all of it need apply to this organism.
Class: Metabolism > Carbohydrate metabolism

## Glycogen degradation, glycogen => glucose-6P (module M00855, complete in this genome)
Step 1: Starch => D-Glucose 1-phosphate. Starch + Orthophosphate <=> Amylose + D-Glucose 1-phosphate (R02111, EC 2.4.1.1). Catalysed by glycogen phosphorylase: Glyp (135072562); glycogen debranching enzyme: 135088452.
Step 2: D-Glucose 1-phosphate <=> D-Glucose 6-phosphate (R08639, EC 5.4.2.2). Catalysed by phosphoglucomutase: Pgm1 (135078696).

## Glycogen biosynthesis, glucose-1P => glycogen/starch (module M00854, partly present)
Step 1: D-Glucose 1-phosphate => UDP-glucose. UTP + D-Glucose 1-phosphate <=> Diphosphate + UDP-glucose (R00289, EC 2.7.7.9). Catalysed by UTP--glucose-1-phosphate uridylyltransferase: UGP (135081692).
Step 2: UDP-glucose => Amylose. UDP-glucose + Amylose <=> UDP + Amylose (R00292, EC 2.4.1.11). Catalysed by glycogen synthase: GlyS (135085701).
Step 3: From the substrate of step 1: D-Glucose 1-phosphate => ADP-glucose. Reaction R00948. No gene is listed for this step.
Step 4: ADP-glucose => Amylose. Reaction R02421. No gene is listed for this step.
Step 5: Amylose <=> Starch (R02110, EC 2.4.1.18). Catalysed by 1,4-alpha-glucan branching enzyme: AGBE (135078809).

## Further reactions
D-Glucose => D-Glucose 6-phosphate. ATP + D-Glucose <=> ADP + D-Glucose 6-phosphate (R00299, EC 2.7.1.1). Catalysed by hexokinase: Hex-A (135076178), 135084141.
D-Glucose 6-phosphate => D-Glucose. D-Glucose 6-phosphate + H2O <=> D-Glucose + Orthophosphate (R00303, EC 3.1.3.9). Catalysed by glucose-6-phosphatase: G6P (135084726).
alpha,alpha-Trehalose => D-Glucose. alpha,alpha-Trehalose + H2O <=> 2 D-Glucose (R00010, EC 3.2.1.28). Catalysed by alpha,alpha-trehalase: Treh-2 (135084245).
D-Glucose 6-phosphate <=> D-Fructose 6-phosphate (R00771, EC 5.3.1.9). Catalysed by glucose-6-phosphate isomerase: Pgi (135082757).
UDP-glucose + D-Glucose 6-phosphate => alpha,alpha'-Trehalose 6-phosphate. UDP-glucose + alpha-D-Glucose 6-phosphate <=> UDP + alpha,alpha'-Trehalose 6-phosphate (R02737, EC 2.4.1.15). Catalysed by trehalose 6-phosphate synthase/phosphatase: Tps1 (135072423).
alpha,alpha'-Trehalose 6-phosphate => alpha,alpha-Trehalose. alpha,alpha'-Trehalose 6-phosphate + H2O <=> alpha,alpha-Trehalose + Orthophosphate (R02778, EC 3.1.3.12). Catalysed by trehalose 6-phosphate synthase/phosphatase: Tps1.
Starch <=> Dextrin + Maltose (R02112, EC 3.2.1.1). Catalysed by alpha-amylase: Amy (135075724), 135075736, 135079968.
Maltose => D-Glucose. Maltose + H2O <=> 2 D-Glucose (R00028, EC 3.2.1.20). Catalysed by alpha-glucosidase: 135087599, 135088094, 135088105, 135088229; lysosomal alpha-glucosidase: 135077275, 135079277.
Maltodextrin => Maltose. Maltodextrin + H2O <=> Maltose (R11262, EC 3.2.1.1). Catalysed by alpha-amylase: Amy, 135075736, 135079968.
Sucrose => D-Glucose + D-Fructose. Sucrose + H2O <=> D-Fructose + D-Glucose (R00801, EC 3.2.1.20). Catalysed by alpha-glucosidase: 135087599, 135088094, 135088105, 135088229; lysosomal alpha-glucosidase: 135077275, 135079277.
D-Fructose => D-Fructose 6-phosphate. ATP + D-Fructose <=> ADP + D-Fructose 6-phosphate (R00760, EC 2.7.1.1). Catalysed by hexokinase: Hex-A, 135084141.

## Other genes on the map
Pgm2a (135072709): phosphopentomutase [K15779; EC 5.4.2.2, 5.4.2.7]

## Modules complete in this genome
Glycogen degradation, glycogen => glucose-6P (M00855)
